Molybdopterin biosynthesis in Nonomuraea ATCC 55076

Genome GCF_002057455.1 (Actinomycetota); 9 of 12 orthologous groups present.

- ModA, ABC-type molybdate transport system, periplasmic component (COG0725): BKM31_RS23140 (WP_222107411.1, 265 aa)
- MoaA, GTP 3',8-cyclase MoaA (COG2896; EC 4.1.99.22): BKM31_RS06135 (WP_080037195.1, 329 aa)
- MoaC, Molybdenum cofactor biosynthesis enzyme MoaC (COG0315; EC 4.6.1.17): BKM31_RS50795 (WP_080044991.1, 158 aa)
- MoaE, Molybdopterin synthase catalytic subunit MoaE (COG0314; EC 2.8.1.12): BKM31_RS52680 (WP_080045308.1, 141 aa)
- MoaD, Molybdopterin synthase sulfur carrier subunit MoaD (COG1977; EC 2.8.1.12): BKM31_RS36435 (WP_080042443.1, 90 aa), BKM31_RS49305 (WP_043633550.1, 91 aa)
- MobA, Molybdopterin-guanine dinucleotide biosynthesis protein A (COG0746; EC 2.7.7.77): BKM31_RS08325 (WP_080037597.1, 305 aa)
- ThiF, Molybdopterin biosynthesis adenylyltransferase (COG0476; EC 2.7.7.80): BKM31_RS09480 (WP_080037795.1, 385 aa), BKM31_RS50230 (WP_186404485.1, 368 aa), BKM31_RS52505 (WP_080045279.1, 393 aa)
- MoeA, Molybdopterin Mo-transferase (COG0303; EC 2.10.1.1): BKM31_RS08900 (WP_080037698.1, 395 aa), BKM31_RS33055 (WP_080041868.1, 379 aa), BKM31_RS50790 (WP_080044990.1, 395 aa)
- MoaB, Molybdopterin adenylyltransferase MoaB/MogA (COG0521; EC 2.7.7.75): BKM31_RS50800 (WP_080047467.1, 159 aa)
Not found in this genome: ModB (COG4149), ModC (COG4148), MobB (COG1763)
